# RNA biosynthesis > RNA polymerase II-dependent transcription > transcription co-activation > MEDIATOR complex > other components

Organism: Oryza sativa Kitaake
Source: MapMan bin assignment (PLAZA 5.0)

RNA biosynthesis > RNA polymerase II-dependent transcription > transcription co-activation > MEDIATOR complex > other components > component MED25 (1):
OsKitaake09g044700

RNA biosynthesis > RNA polymerase II-dependent transcription > transcription co-activation > MEDIATOR complex > other components > component MED26 (4):
OsKitaake07g248300, OsKitaake03g188000, OsKitaake01g128700, OsKitaake05g161600

RNA biosynthesis > RNA polymerase II-dependent transcription > transcription co-activation > MEDIATOR complex > other components > component MED34 (1):
- OsKitaake11g245400

Identifier: 15.3.4.4.5
Parent bin: RNA biosynthesis > RNA polymerase II-dependent transcription > transcription co-activation > MEDIATOR complex
Child terms with annotated genes: RNA biosynthesis > RNA polymerase II-dependent transcription > transcription co-activation > MEDIATOR complex > other components > component MED25 (1); RNA biosynthesis > RNA polymerase II-dependent transcription > transcription co-activation > MEDIATOR complex > other components > component MED26 (4); RNA biosynthesis > RNA polymerase II-dependent transcription > transcription co-activation > MEDIATOR complex > other components > component MED34 (1)
